Lipid and atherosclerosis - Bos mutus (wild yak)
KEGG pathway bom05417
Organism: Bos mutus (wild yak) (Eukaryotes > Animals > Mammals > Artiodactyla)
Projected from a reference pathway through KEGG orthologs, so not all of it need apply to this organism.
Class: Human Diseases > Cardiovascular disease

Atherosclerosis is a chronic inflammatory disease marked by a narrowing of the arteries from lipid-rich plaques present within the walls of arterial blood vessels. It represents the root cause of the majority of cardiovascular diseases (CVDs) and their complications, including conditions such as coronary artery disease, myocardial infarction and stroke.  An elevated level of low density lipoprotein (LDL) cholesterol constitutes a major risk factor for genesis of atherosclerosis. LDL can accumulate within the blood vessel wall and undergo modification by oxidation. Oxidized LDL (oxLDL) leads to endothelial dysfunction leading to expression of adhesion molecules and recruitment of monocyte in subendothelial space. The monocytes proliferate, differentiate into macrophages, and take up the lipoproteins, forming cholesterol-engorged "foam cells." With the time, the foam cells die, leaving a 'necrotic core' of crystalline cholesterol and cell debris. Smooth muscle cells proliferate and migrate into the region, laying down a protective cap over the lesion. Lectin-like oxidized low-density lipoprotein receptor-1 (LOX-1), which mediates the recognition and internalization of oxLDL, is involved in all of these events critical in the pathogenesis of atherosclerosis.

## Interactions and regulation (reference wiring, genes placed by orthology)
  [Protein]-N(epsilon)-(carboxymethyl)lysine/[Protein]-N(epsilon)-(carboxyethyl)lysine/[Protein]-pyrraline activates OLR1 and AGER.
  AGER indirectly activates Hydrogen peroxide/Superoxide.
  AGER indirectly activates the complex of RAC1 + NOX1/CYBB + CYBA + NCF1 + NCF2 + NCF4.
  The complex of RAC1 + NOX1/CYBB + CYBA + NCF1 + NCF2 + NCF4 activates Hydrogen peroxide/Superoxide.
  Hydrogen peroxide/Superoxide indirectly activates SRC.
  SRC activates RAC1, CDC42 and HRAS group (HRAS, KRAS, NRAS, 102278591 [HRAS]).
  SRC indirectly activates JAK2.
  JAK2 activates STAT3 by phosphorylation.
  HRAS group activates MAPK3/MAPK1 and MAPK13 group (MAPK13, MAPK14, MAPK12, MAPK11).
  MAPK13 group indirectly activates NFKB1/RELA.
  NFKB1/RELA represses expression of NOS3 and BCL2.
  NFKB1/RELA activates SELE, SELP, 102271416 [ICAM1]/102278214 [ICAM1]/102288402 [ICAM1], VCAM1/102271748 [VCAM1], 102271913 [CCL2], CXCL8/138988315 [IL8], MMP1/MMP3/MMP9, FAS, IL1B, IL6 and TNF.
  MAPK3/MAPK1 indirectly activates NFKB1/RELA.
  CDC42 activates MAP2K4/MAP2K7 and MAP2K3/MAP2K6.
  MAP2K3/MAP2K6 activates MAPK13 group by phosphorylation.
  MAP2K4/MAP2K7 activates MAPK9/MAPK10/MAPK8 by phosphorylation.
  MAPK9/MAPK10/MAPK8 activates FOS/JUN by phosphorylation.
  FOS/JUN induces expression of 102271913 [CCL2], 102271416 [ICAM1]/102278214 [ICAM1]/102288402 [ICAM1] and CXCL8/138988315 [IL8].
  RAC1 activates MAP2K4/MAP2K7 and MAP2K3/MAP2K6.
  OLR1 activates ROCK2.
  OLR1 binds ARHGEF1.
  OLR1 indirectly activates MAPK9/MAPK10/MAPK8, PRKCA and the complex of RAC1 + NOX1/CYBB + CYBA + NCF1 + NCF2 + NCF4.
  ARHGEF1 activates MMP1 and RHOA.
  MMP1 activates RHOA.
  RHOA activates ROCK2.
  ROCK2 inhibits NOS3 by phosphorylation.
  PRKCA indirectly activates POU2F2/POU2F1/POU2F3.
  POU2F2/POU2F1/POU2F3 induces expression of OLR1, CD40 and CD40LG.
  POU2F2/POU2F1/POU2F3 represses expression of CYP1A1 group (CYP1A1, 102267400 [CYP2J], 102279546 [CYP2J], 102283844 [CYP2J], 102284389 [CYP2J]).
  MAPK9/MAPK10/MAPK8 indirectly inhibits SOD2.
  PIK3CD group (PIK3CD, PIK3CA, PIK3CB, PIK3R1, PIK3R3, PIK3R2) activates Phosphatidylinositol-3,4,5-trisphosphate.
  Phosphatidylinositol-3,4,5-trisphosphate activates AKT3/AKT2/AKT1.
  AKT3/AKT2/AKT1 activates BCL2L1/102271380 [BCL2L1] and BCL2.
  AKT3/AKT2/AKT1 activates NOS3 by phosphorylation.
  AKT3/AKT2/AKT1 inhibits BAX and BAD by phosphorylation.
  HSPD1 group (HSPD1, HSPA6, HSPA8, HSPA1L, HSPA2, HSPA4, HSP90AA1, HSP90AB1, HSP90B1, 102278697 [HSPA1_6_8], 102278977 [HSPA1_6_8], 102284756 [HSP90A]) activates TLR2.
  TLR2 activates the complex of MYD88 + TIRAP.
  NCF1 indirectly activates Hydrogen peroxide/Superoxide.
  LBP/102266371 [LBP] binds CD14.
  CD14 activates TLR4.
  TLR4 activates the complex of MYD88 + TIRAP.
  LY96 binds TLR4.
  MYD88 activates the complex of IRAK1 + TRAF6 + IRAK4.
  TICAM1 activates the complex of TRAF3 + MIB2/MIB1.
  The complex of TRAF3 + MIB2/MIB1 activates TANK.
  TANK activates the complex of TBK1 + IKBKE.
  The complex of TBK1 + IKBKE activates IRF7 and IRF3 by phosphorylation.
  IRF7 induces expression of 102266354 [IFNA] group (102266354 [IFNA], 102266466 [IFNA], 102267307 [IFNA], 102267762 [IFNA], 102270981 [IFNA], 102281344 [IFNA], 102285417 [IFNA], 102285459 [IFNA], 102286313 [IFNA], 138988994 [IFNA], 102280497 [IFNB], 102281065 [IFNB], 102282466 [IFNB], 102284581 [IFNB]).
  IRF3 induces expression of 102266354 [IFNA] group.
  TRAF6 activates the complex of MAP3K7 + TAB1 + TAB2.
  MAP3K7 activates CHUK/IKBKB/IKBKG, MAP2K3/MAP2K6 and MAP2K4/MAP2K7 by phosphorylation.
  CHUK/IKBKB/IKBKG phosphorylates NFKBIA.
  NFKB1/RELA induces expression of SELE, SELP, 102271416 [ICAM1]/102278214 [ICAM1]/102288402 [ICAM1], VCAM1/102271748 [VCAM1], 102271913 [CCL2], CXCL8/138988315 [IL8], MMP1/MMP3/MMP9, FAS, IL1B, IL6 and TNF.
  102266138 [CD36]/102266632 [CD36] binds LYN.
  LYN activates PTK2 and VAV1/VAV3/VAV2.
  VAV1/VAV3/VAV2 activates RAC1.
  RAC1 activates the complex of NOX1/CYBB + CYBA + NCF1 + NCF2 + NCF4.
  The complex of PPARG + RXRA/RXRB/RXRG induces expression of 102266138 [CD36]/102266632 [CD36] and PPARG.
  TLR2/TLR4/TLR6 activates the complex of MYD88 + TIRAP.
  TLR2/TLR4/TLR6 indirectly activates MAPK3/MAPK1.
  MAPK3/MAPK1 indirectly activates RAP1A group (RAP1A, RAP1B, 102269967 [RAP1B], 102277019 [RAP1B], 138991483 [RAP1B]).
  RAP1A group activates RAC1.
  OLR1 indirectly activates the complex of NOX1/CYBB + CYBA + NCF1 + NCF2 + NCF4.
  CYBA activates Hydrogen peroxide/Superoxide.
  Hydrogen peroxide/Superoxide indirectly activates NFKB1/RELA.
  NFKB1/RELA induces expression of CCL5, 102272192 [CCL3] group (102272192 [CCL3], 102272762 [CCL3], 102287625 [CCL3], 138992036 [CCL3]), CXCL2/102269246 [CXCL1_2_3]/102271974 [CXCL1_2_3], IL12A/IL12B, NLRP3, IL18 and OLR1.
  MYD88 activates the complex of IRAK1 + TRAF6 + IRAK4.
  Calcium cation activates CAMK2A group (CAMK2A, CAMK2G, CAMK2D, CAMK2B).
  CAMK2A group indirectly activates Hydrogen peroxide.
  TRAF6 activates the complex of MAP3K7 + TAB1 + TAB2.
  The complex of MAP3K7 + TAB1 + TAB2 activates CHUK/IKBKB/IKBKG by phosphorylation.
  NFKBIA dissociates from NFKB1/RELA.
  HSPA5 inhibits ATF6, EIF2AK3 and ERN1.
  ERN1 activates TRAF2.
  TRAF2 activates MAP3K7, MAP3K5 and XBP1.
  MAP3K5 activates MAPK9/MAPK10/MAPK8 by phosphorylation.
  MAP3K7 indirectly activates NFKB1/RELA.
  EIF2AK3 activates EIF2S1.
  EIF2S1 activates ATF4.
  ATF4 induces expression of DDIT3.
  DDIT3 induces expression of ERO1A.
  ERO1A indirectly activates ITPR1.
  NLRP3 binds 102270806 [PYCARD].
  VLDLR activates PIK3CD group.
  Phosphatidylinositol-3,4,5-trisphosphate activates PDPK1 and PLCB4 group (PLCB4, PLCB1, PLCB3, PLCB2, PLCG1).
  PLCB4 group activates D-myo-Inositol 1,4,5-trisphosphate.
  PDPK1 activates AKT3/AKT2/AKT1.
  AKT3/AKT2/AKT1 inhibits GSK3B by phosphorylation.
  GSK3B inhibits NFATC1 group (NFATC1, NFATC2, NFATC3, 102286049 [NFATC1]) by phosphorylation.
  Calcium cation binds CALM2 group (CALM2, CALML3, CALM1, CALM3, CALML4, CALML6, 102265605 [CALM], 102266295 [CALM], 102271961 [CALM], 102280361 [CALM], 102287375 [CALM]).
  CALM2 group activates PPP3CA group (PPP3CA, PPP3CB, PPP3CC, PPP3R1, PPP3R2).
  PPP3CA group activates NFATC1 group by dephosphorylation.
  TNF activates TNFRSF1A.
  TNFRSF1A indirectly activates CASP8.
  CASP8 activates BID, CASP6, CASP3 and CASP7.
  FASLG activates FAS.
  FAS indirectly activates CASP8.
  OLR1 indirectly inhibits BCL2.
  OLR1 indirectly induces expression of BAX.
  BCL2 inhibits BAX.
  CYCS group (CYCS, 102276866 [CYC], 102277261 [CYC], 102283393 [CYC], 106700494 [CYC]) activates CASP9.
  CYCS group binds APAF1.
  CASP9 activates CASP6, CASP3 and CASP7.

## Genes
  PIK3CD (102274461): phosphatidylinositol 4,5-bisphosphate 3-kinase catalytic subunit delta isoform isoform X1 [K00922; EC 2.7.1.153]
  PIK3CA (102274553): phosphatidylinositol 4,5-bisphosphate 3-kinase catalytic subunit alpha isoform [K00922; EC 2.7.1.153]
  PIK3CB (102277548): phosphatidylinositol 4,5-bisphosphate 3-kinase catalytic subunit beta isoform [K00922; EC 2.7.1.153]
  PLCG1 (102265099): 1-phosphatidylinositol 4,5-bisphosphate phosphodiesterase gamma-1 isoform X1 [K01116; EC 3.1.4.11]
  MMP1 (102264402): interstitial collagenase [K01388; EC 3.4.24.7]
  MMP1 (102282342): interstitial collagenase [K01388; EC 3.4.24.7]
  MMP3 (102288330): stromelysin-1 [K01394; EC 3.4.24.17]
  MMP9 (102273141): matrix metalloproteinase-9 [K01403; EC 3.4.24.35]
  APAF1 (102285660): apoptotic protease-activating factor 1 isoform X1 [K02084]
  BAD (102275975): bcl2-associated agonist of cell death [K02158]
  BAX (102279740): apoptosis regulator BAX isoform X1 [K02159]
  BCL2 (102268592): apoptosis regulator Bcl-2 isoform X1 [K02161]
  102265605: calmodulin-alpha [K02183]
  102266295: calmodulin [K02183]
  CALM2 (102268061): calmodulin-2 isoform X2 [K02183]
  CALML3 (102269657): calmodulin-like protein 3 [K02183]
  102271961: calmodulin-2/4-like [K02183]
  102280361: calmodulin-alpha [K02183]
  CALM1 (102281667): calmodulin-1 isoform X1 [K02183]
  CALM3 (102282476): calmodulin-3 [K02183]
  CALML4 (102284406): calmodulin-like protein 4 [K02183]
  CALML6 (102285968): LOW QUALITY PROTEIN: calmodulin-like protein 6 [K02183]
  102287375: calmodulin [K02183]
  CASP3 (102287348): caspase-3 [K02187; EC 3.4.22.56]
  NFKB1 (102286969): nuclear factor NF-kappa-B p105 subunit isoform X1 [K02580]
  PIK3R1 (102266922): phosphatidylinositol 3-kinase regulatory subunit alpha isoform X1 [K02649]
  PIK3R3 (102280296): phosphatidylinositol 3-kinase regulatory subunit gamma isoform X1 [K02649]
  PIK3R2 (102286868): phosphatidylinositol 3-kinase regulatory subunit beta [K02649]
  PRKCA (102278724): protein kinase C alpha type isoform X1 [K02677; EC 2.7.11.13]
  HRAS (102277011): GTPase HRas isoform X1 [K02833]
  102278591: GTPase HRas [K02833]
  GSK3B (102275260): glycogen synthase kinase-3 beta isoform X1 [K03083; EC 2.7.11.26]
  TNF (102277911): tumor necrosis factor isoform X1 [K03156]
  TNFRSF1A (102285873): tumor necrosis factor receptor superfamily member 1A [K03158]
  CD40 (102274192): tumor necrosis factor receptor superfamily member 5 isoform X2 [K03160]
  CD40LG (102269787): CD40 ligand [K03161]
  TRAF2 (102275265): TNF receptor-associated factor 2 [K03173; EC 2.3.2.27]
  TRAF3 (102276392): TNF receptor-associated factor 3 [K03174]
  TRAF6 (102285891): TNF receptor-associated factor 6 [K03175; EC 2.3.2.27]
  EIF2S1 (102270765): eukaryotic translation initiation factor 2 subunit 1 [K03237]
  HSPA6 (102273821): heat shock 70 kDa protein 6 [K03283]
  HSPA8 (102273898): heat shock cognate 71 kDa protein [K03283]
  102278697: heat shock 70 kDa protein 1B [K03283]
  102278977: heat shock 70 kDa protein 1B [K03283]
  HSPA1L (102285944): heat shock 70 kDa protein 1-like isoform X2 [K03283]
  HSPD1 (102282173): heat shock protein family D (Hsp60) member 1 [K04077; EC 5.6.1.7]
  HSP90AA1 (102268088): heat shock protein HSP 90-alpha [K04079]
  HSP90AB1 (102277130): heat shock protein HSP 90-beta [K04079]
  102284756: heat shock protein HSP 90-alpha-like [K04079]
  PPP3CA (102266749): protein phosphatase 3 catalytic subunit alpha isoform X1 [K04348; EC 3.1.3.16]
  PPP3CB (102275863): serine/threonine-protein phosphatase 2B catalytic subunit beta isoform isoform X1 [K04348; EC 3.1.3.16]
  PPP3CC (102286752): serine/threonine-protein phosphatase 2B catalytic subunit gamma isoform isoform X2 [K04348; EC 3.1.3.16]
  RAP1A (102286224): ras-related protein Rap-1A [K04353]
  MAPK3 (102272368): mitogen-activated protein kinase 3 [K04371; EC 2.7.11.24]
  MAPK1 (102284931): mitogen-activated protein kinase 1 [K04371; EC 2.7.11.24]
  ATF4 (102267423): cyclic AMP-dependent transcription factor ATF-4 [K04374]
  FOS (102275053): protein c-Fos [K04379]
  FASLG (102281889): tumor necrosis factor ligand superfamily member 6 [K04389]
  FAS (102273906): tumor necrosis factor receptor superfamily member 6 isoform X1 [K04390]
  CD14 (102270488): monocyte differentiation antigen CD14 isoform X1 [K04391]
  RAC1 (102273253): ras-related C3 botulinum toxin substrate 1 isoform X1 [K04392]
  CDC42 (102266310): cell division control protein 42 homolog [K04393]
  CASP6 (102288095): caspase-6 [K04396; EC 3.4.22.59]
  CASP7 (102271384): caspase-7 [K04397; EC 3.4.22.60]
  CASP8 (102272602): caspase-8 [K04398; EC 3.4.22.61]
  CASP9 (102268660): caspase-9 isoform X1 [K04399; EC 3.4.22.62]
  TAB1 (102266863): TGF-beta-activated kinase 1 and MAP3K7-binding protein 1 isoform X1 [K04403]
  TAB2 (102278516): TGF-beta-activated kinase 1 and MAP3K7-binding protein 2 isoform X1 [K04404]
  MAP3K5 (102276849): LOW QUALITY PROTEIN: mitogen-activated protein kinase kinase kinase 5 [K04426; EC 2.7.11.25]
  MAP3K7 (102264816): mitogen-activated protein kinase kinase kinase 7 isoform X1 [K04427; EC 2.7.11.25]
  MAP2K4 (102287278): dual specificity mitogen-activated protein kinase kinase 4 isoform X1 [K04430; EC 2.7.12.2]
  MAP2K7 (102272638): dual specificity mitogen-activated protein kinase kinase 7 isoform X1 [K04431; EC 2.7.12.2]
  MAP2K3 (102267773): dual specificity mitogen-activated protein kinase kinase 3 [K04432; EC 2.7.12.2]
  MAP2K6 (102272962): dual specificity mitogen-activated protein kinase kinase 6 isoform X3 [K04433; EC 2.7.12.2]
  MAPK9 (102266960): mitogen-activated protein kinase 9 isoform X1 [K04440; EC 2.7.11.24]
  MAPK10 (102272421): mitogen-activated protein kinase 10 [K04440; EC 2.7.11.24]
  MAPK8 (102277976): mitogen-activated protein kinase 8 isoform X1 [K04440; EC 2.7.11.24]
  MAPK13 (102271030): mitogen-activated protein kinase 13 isoform X1 [K04441; EC 2.7.11.24]
  MAPK14 (102271320): mitogen-activated protein kinase 14 isoform X1 [K04441; EC 2.7.11.24]
  MAPK12 (102285848): LOW QUALITY PROTEIN: mitogen-activated protein kinase 12 [K04441; EC 2.7.11.24]
  MAPK11 (106701244): mitogen-activated protein kinase 11 isoform X1 [K04441; EC 2.7.11.24]
  NFATC1 (102285474): nuclear factor of activated T-cells, cytoplasmic 1 isoform X1 [K04446]
  102286049: nuclear factor of activated T-cells, cytoplasmic 1 [K04446]
  JAK2 (102278692): tyrosine-protein kinase JAK2 [K04447; EC 2.7.10.2]
  JUN (102267895): transcription factor Jun [K04448]
  TP53 (102272370): cellular tumor antigen p53 [K04451]
  DDIT3 (102284065): DNA damage inducible transcript 3 [K04452]
  DDIT3 (138983909): DNA damage-inducible transcript 3 protein [K04452]
  AKT3 (102265427): RAC-gamma serine/threonine-protein kinase isoform X1 [K04456; EC 2.7.11.1]
  AKT2 (102275199): AKT serine/threonine kinase 2 [K04456; EC 2.7.11.1]
  AKT1 (102283212): RAC-alpha serine/threonine-protein kinase [K04456; EC 2.7.11.1]
  CHUK (102281886): inhibitor of nuclear factor kappa-B kinase subunit alpha isoform X1 [K04467; EC 2.7.11.10]
  RHOA (102280554): transforming protein RhoA [K04513]
  CAMK2A (102271451): calcium/calmodulin-dependent protein kinase type II subunit alpha [K04515; EC 2.7.11.17]
  CAMK2G (102279381): calcium/calmodulin-dependent protein kinase type II subunit gamma isoform X1 [K04515; EC 2.7.11.17]
  CAMK2D (102280002): calcium/calmodulin-dependent protein kinase type II subunit delta isoform X1 [K04515; EC 2.7.11.17]
  CAMK2B (102281822): calcium/calmodulin-dependent protein kinase type II subunit beta isoform X1 [K04515; EC 2.7.11.17]
  IL1B (102282890): interleukin-1 beta [K04519]
  SOD2 (102283124): superoxide dismutase 2 [K04564; EC 1.15.1.1]
  102271380: bcl-2-like protein 1 [K04570]
  BCL2L1 (102277355): bcl-2-like protein 1 [K04570]
  STAT3 (102282282): signal transducer and activator of transcription 3 isoform X1 [K04692]
  TNFSF10 (102287110): tumor necrosis factor ligand superfamily member 10 isoform X1 [K04721]
  BID (102279560): BH3-interacting domain death agonist isoform X1 [K04726]
  MYD88 (102279944): myeloid differentiation primary response protein MyD88 isoform X1 [K04729]
  IRAK1 (102277837): interleukin-1 receptor-associated kinase 1 isoform X1 [K04730; EC 2.7.11.1]
  IRAK4 (102284148): interleukin-1 receptor-associated kinase 4 isoform X1 [K04733; EC 2.7.11.1]
  NFKBIA (102275402): NF-kappa-B inhibitor alpha [K04734]
  RELA (102268417): transcription factor p65 [K04735]
  ITPR1 (102269088): inositol 1,4,5-trisphosphate-gated calcium channel ITPR1 isoform X1 [K04958]
  102266371: lipopolysaccharide-binding protein [K05399]
  LBP (102281707): lipopolysaccharide-binding protein isoform X1 [K05399]
  LY96 (102266518): lymphocyte antigen 96 isoform X1 [K05400]
  TIRAP (102278504): toll/interleukin-1 receptor domain-containing adapter protein [K05403]
  IL6 (102287919): interleukin-6 [K05405]
  IL12A (102276398): interleukin-12 subunit alpha [K05406]
  102272192: C-C motif chemokine 3-like [K05408]
  102272762: C-C motif chemokine 3 [K05408]
  102287625: C-C motif chemokine 3 [K05408]
  138992036: C-C motif chemokine 3-like [K05408]
  TBK1 (102279479): serine/threonine-protein kinase TBK1 [K05410; EC 2.7.11.10]
  IRF3 (102279593): interferon regulatory factor 3 [K05411]
  102266354: interferon alpha-1 [K05414]
  102266466: interferon alpha-B [K05414]
  102267307: interferon alpha-B [K05414]
  102267762: interferon alpha-G [K05414]
  102270981: interferon alpha-G [K05414]
  102281344: interferon alpha-2 [K05414]
  102285417: interferon alpha-H [K05414]
  102285459: interferon alpha-H-like [K05414]
  102286313: interferon alpha-A [K05414]
  138988994: interferon alpha-1 [K05414]
  102280497: interferon beta-3 [K05415]
  102281065: interferon beta [K05415]
  102282466: interferon beta-2 [K05415]
  102284581: interferon beta-3 [K05415]
  IL12B (102283689): interleukin-12 subunit beta [K05425]
  IL18 (102281355): interleukin 18 [K05482]
  102269246: growth-regulated protein homolog gamma isoform X2 [K05505]
  CXCL2 (102269530): C-X-C motif chemokine 2 [K05505]
  102271974: growth-regulated protein homolog beta [K05505]
  NFE2L2 (102283500): nuclear factor erythroid 2-related factor 2 isoform X2 [K05638]
  ABCA1 (102280059): ATP binding cassette subfamily A member 1 [K05641]
  ABCG1 (102275216): ATP binding cassette subfamily G member 1 [K05679]
  SRC (102284506): proto-oncogene tyrosine-protein kinase Src [K05704; EC 2.7.10.2]
  PTK2 (102280095): LOW QUALITY PROTEIN: focal adhesion kinase 1 [K05725; EC 2.7.10.2]
  VAV1 (102271877): proto-oncogene vav [K05730]
  VAV3 (102281896): guanine nucleotide exchange factor VAV3 [K05730]
  VAV2 (102288386): guanine nucleotide exchange factor VAV2 isoform X1 [K05730]
  TICAM1 (102280458): TIR domain-containing adapter molecule 1 [K05842]
  LYN (102276698): tyrosine-protein kinase Lyn isoform X1 [K05854; EC 2.7.10.2]
  PLCB4 (102264989): 1-phosphatidylinositol 4,5-bisphosphate phosphodiesterase beta-4 isoform X1 [K05858; EC 3.1.4.11]
  PLCB1 (102273347): 1-phosphatidylinositol 4,5-bisphosphate phosphodiesterase beta-1 isoform X1 [K05858; EC 3.1.4.11]
  PLCB3 (102276260): 1-phosphatidylinositol 4,5-bisphosphate phosphodiesterase beta-3 isoform X1 [K05858; EC 3.1.4.11]
  PLCB2 (102278948): LOW QUALITY PROTEIN: 1-phosphatidylinositol 4,5-bisphosphate phosphodiesterase beta-2 [K05858; EC 3.1.4.11]
  102266138: platelet glycoprotein 4 [K06259]
  102266632: platelet glycoprotein 4 [K06259]
  PPP3R1 (102272271): calcineurin subunit B type 1 [K06268]
  PPP3R2 (102277736): calcineurin subunit B type 2 [K06268]
  PDPK1 (102264327): 3-phosphoinositide-dependent protein kinase 1 [K06276; EC 2.7.11.1]
  102271416: intercellular adhesion molecule 1-like [K06490]
  102278214: intercellular adhesion molecule 1-like [K06490]
  102288402: intercellular adhesion molecule 1-like [K06490]
  SELE (102272886): E-selectin [K06494]
  SELP (102272311): P-selectin [K06496]
  102271748: vascular cell adhesion protein 1 [K06527]
  VCAM1 (102272413): LOW QUALITY PROTEIN: vascular cell adhesion protein 1 [K06527]
  IKBKB (102281443): inhibitor of nuclear factor kappa-B kinase subunit beta [K07209; EC 2.7.11.10]
  IKBKG (102287968): NF-kappa-B essential modulator isoform X1 [K07210]
  IKBKE (102271506): LOW QUALITY PROTEIN: inhibitor of nuclear factor kappa-B kinase subunit epsilon [K07211; EC 2.7.11.10]
  CYP1A1 (102283235): cytochrome P450 1A1 [K07408; EC 1.14.14.1]
  102267400: cytochrome P450 family 2 subfamily J [K07418; EC 1.14.14.1, 1.14.14.73, 1.14.14.74, 1.14.14.75]
  102279546: cytochrome P450 family 2 subfamily J [K07418; EC 1.14.14.1, 1.14.14.73, 1.14.14.74, 1.14.14.75]
  102283844: cytochrome P450 2J2 [K07418; EC 1.14.14.1, 1.14.14.73, 1.14.14.74, 1.14.14.75]
  102284389: cytochrome P450 2J2 [K07418; EC 1.14.14.1, 1.14.14.73, 1.14.14.74, 1.14.14.75]
  KRAS (102286500): GTPase KRas isoform X1 [K07827]
  NRAS (102269203): GTPase NRas [K07828]
  RAP1B (102265384): ras-related protein Rap-1b [K07836]
  102269967: ras-related protein Rap-1b-like [K07836]
  102277019: ras-related protein Rap-1b-like [K07836]
  138991483: Ras-related protein Rap-1B [K07836]
  NOX1 (102282195): NADPH oxidase 1 [K08008]
  CYBA (102270937): cytochrome b-245 light chain [K08009]
  NCF2 (102269539): neutrophil cytosolic factor 2 [K08010]
  NCF1 (102266557): neutrophil cytosolic factor 1 [K08011]
  NCF4 (102280533): neutrophil cytosolic factor 4 [K08012]
  RXRA (102265047): retinoic acid receptor RXR-alpha isoform X1 [K08524]
  RXRB (102286075): retinoid X receptor beta [K08525]
  RXRG (102276427): retinoid X receptor gamma [K08526]
  PPARG (102265537): peroxisome proliferator activated receptor gamma [K08530]
  102276866: cytochrome c [K08738]
  102277261: cytochrome c [K08738]
  CYCS (102277620): cytochrome c [K08738]
  102283393: cytochrome c [K08738]
  106700494: cytochrome c [K08738]
  APOA1 (102285163): apolipoprotein A1 [K08757]
  APOA1 (106700899): apolipoprotein A-I [K08757]
  APOA4 (102283771): apolipoprotein A-IV [K08760]
  OLR1 (102278444): oxidized low density lipoprotein receptor 1 [K08763]
  ERN1 (102275172): serine/threonine-protein kinase/endoribonuclease IRE1 isoform X1 [K08852; EC 2.7.11.1, 3.1.26.-]
  EIF2AK3 (102270759): eukaryotic translation initiation factor 2-alpha kinase 3 [K08860; EC 2.7.11.1]
  XBP1 (102267259): LOW QUALITY PROTEIN: X-box-binding protein 1 [K09027]
  ATF6 (102274690): cyclic AMP-dependent transcription factor ATF-6 alpha [K09054]
  POU2F2 (102269796): POU class 2 homeobox 2 [K09364]
  POU2F1 (102273480): POU domain, class 2, transcription factor 1 [K09364]
  POU2F3 (102278061): POU class 2 homeobox 3 [K09364]
  IRF7 (102275978): interferon regulatory factor 7 [K09447]
  HSP90B1 (102268820): endoplasmin [K09487]
  HSPA4 (102268032): heat shock 70kDa protein 4 [K09489]
  HSPA5 (102283374): endoplasmic reticulum chaperone BiP [K09490; EC 5.6.1.10]
  CXCL8 (102268124): interleukin-8 [K10030]
  138988315: C-X-C motif chemokine 15-like [K10030]
  TLR2 (102268835): toll-like receptor 2 [K10159]
  TLR4 (102288174): LOW QUALITY PROTEIN: toll-like receptor 4 [K10160]
  TLR6 (102281998): LOW QUALITY PROTEIN: toll-like receptor 6 [K10169]
  MIB2 (102272051): mindbomb E3 ubiquitin protein ligase 2 [K10645; EC 2.3.2.27]
  MIB1 (102283315): mindbomb E3 ubiquitin protein ligase 1 [K10645; EC 2.3.2.27]
  ERO1A (102270030): LOW QUALITY PROTEIN: ERO1-like protein alpha [K10950; EC 1.8.4.-]
  ARHGEF1 (102271873): Rho guanine nucleotide exchange factor 1 [K12330]
  LDLR (102268224): low density lipoprotein receptor [K12473]
  CCL5 (102264969): C-C motif chemokine 5 [K12499]
  TANK (102287432): TRAF family member-associated NF-kappa-B activator isoform X2 [K12650]
  102270806: apoptosis-associated speck-like protein containing a CARD [K12799]
  NLRP3 (102286926): NLR family pyrin domain containing 3 [K12800]
  NOS3 (102267556): nitric oxide synthase 3 [K13242; EC 1.14.13.39]
  APOB (102280402): apolipoprotein B [K14462]
  102271913: C-C motif chemokine 2 [K14624]
  NFATC2 (102277605): nuclear factor of activated T-cells, cytoplasmic 2 isoform X1 [K17332]
  NFATC3 (102281905): nuclear factor of activated T-cells, cytoplasmic 3 isoform X1 [K17333]
  ROCK2 (102267122): Rho associated coiled-coil containing protein kinase 2 [K17388; EC 2.7.11.39]
  AGER (102266016): advanced glycosylation end-product specific receptor [K19722]
  VLDLR (102268341): very low density lipoprotein receptor [K20053]
  CYBB (102288244): cytochrome b-245 heavy chain [K21421; EC 1.-.-.-]
  HSPA2 (102273909): heat shock protein family A (Hsp70) member 2 [K26598]
